5-phospho-alpha-D-ribose 1-diphosphate biosynthesis in Cupriavidus phytorum

Class: Metabolic intermediate biosynthesis. Proteins placed by automatic annotation (unreviewed entries).

Sub-pathway: 5-phospho-alpha-D-ribose 1-diphosphate from D-ribose 5-phosphate (route II)
Step 3 of 3: ribose 1,5-bisphosphate phosphokinase (EC 2.7.4.23). Genes: phnN (C7416_11685, A0A2W7NQB1)
  alpha-D-ribose 1,5-bisphosphate + ATP = 5-phospho-alpha-D-ribose 1-diphosphate + ADP [RHEA:20109]

Not placed at a step:
Other members. Genes: prs (C7416_10343, A0A2W7P2H8)
